Organism: Hypericibacter adhaerens. Proteins placed by automatic annotation (unreviewed entries).

Sub-pathway: GDP-L-fucose from GDP-alpha-D-mannose
Step 2 of 2: GDP-L-fucose synthase (EC 1.1.1.271). Genes: fcl (FRZ61_08290, A0A5J6MU69)
  GDP-beta-L-fucose + NADP(+) = GDP-4-dehydro-alpha-D-rhamnose + NADPH + H(+) [RHEA:18885]

Pathway: GDP-L-fucose biosynthesis via de novo pathway (nucleotide-sugar biosynthesis) in Hypericibacter adhaerens.
